Murein Recycling in Trichodesmium erythraeum IMS101
Subsystem of EMBL GEMs Trichodesmium erythraeum IMS101, a genome-scale metabolic model of Trichodesmium erythraeum IMS101. It holds 30 reactions and 14 genes.
The model file names no subsystems; reactions are grouped by the subsystem or pathway that their identifiers have in BiGG, VMH, KEGG or MetaCyc, so a group may be only a fragment of its pathway.

reaction | equation | compartment | EC | gene rule | PMID
ALAALAD: D-alanine-D-alanine dipeptidase | D-Alanyl-D-alanine + H2O => 2 D-Alanine | cytosol | 3.4.13.22 | WP_011611822.1 | -
MDDEP3pp: Murein D,D-endopeptidase (murein5px4p) (periplasm) | H2O + Two disacharide linked murein units, pentapeptide crosslinked tetrapeptide (A2pm->D-ala) (middle of chain) => Two linked disacharide pentapeptide and tetrapeptide murein units (uncrosslinked, middle of chain) | periplasm | - | WP_011613503.1 or WP_011613742.1 | -
MDDEP4pp: Murein D,D-endopeptidase (murein4px4px4p) (periplasm) | H2O + Three disacharide linked murein units (tetrapeptide crosslinked tetrapeptide (A2pm->D-ala) & tetrapeptide corsslinked tetrapeptide (A2pm->D-ala)) (middle of chain) => Three disacharide linked murein units (tetrapeptide crosslinked tetrapeptide (A2pm->D-ala), one uncrosslinked tetrapaptide) (middle of chain) | periplasm | - | WP_011613503.1 or WP_011613742.1 | -
MLTGY4pp: Murein lytic transglycosylase (murein4px4p4p) (periplasm) | Three disacharide linked murein units (tetrapeptide crosslinked tetrapeptide (A2pm->D-ala), one uncrosslinked tetrapaptide) (middle of chain) => N-Acetyl-D-glucosamine(anhydrous)N-Acetylmuramyl-tetrapeptide + Two disacharide linked murein units, tetrapeptide corsslinked tetrapeptide (A2pm->D-ala) (middle of chain) | periplasm | - | WP_011611702.1 | -
AGM4PApp: N-Acetyl-D-glucosamine(anhydrous)N-Acetylmuramyl-tetrapeptide amidase (periplasm) | N-Acetyl-D-glucosamine(anhydrous)N-Acetylmuramyl-tetrapeptide + H2O => L-alanine-D-glutamate-meso-2,6-diaminoheptanedioate-D-alanine + N-Acetyl-D-glucosamine(anhydrous)N-Acetylmuramic acid | periplasm | - | WP_011613347.1 | -
AGM4Pt2pp: GlcNAc-anhMurNAc tetrapeptide transport in via proton symport (periplasm) | N-Acetyl-D-glucosamine(anhydrous)N-Acetylmuramyl-tetrapeptide [periplasm] + H+ [periplasm] => N-Acetyl-D-glucosamine(anhydrous)N-Acetylmuramyl-tetrapeptide [cytosol] + H+ [cytosol] | several | - | - | -
AGM4PA: N-Acetyl-D-glucosamine(anhydrous)N-Acetylmuramyl-tetrapeptide amidase | N-Acetyl-D-glucosamine(anhydrous)N-Acetylmuramyl-tetrapeptide + H2O => L-alanine-D-glutamate-meso-2,6-diaminoheptanedioate-D-alanine + N-Acetyl-D-glucosamine(anhydrous)N-Acetylmuramic acid | cytosol | - | WP_011613347.1 | -
4PCP: Tetrapeptide L,D-carboxypeptidase | L-alanine-D-glutamate-meso-2,6-diaminoheptanedioate-D-alanine + H2O => L-alanine-D-glutamate-meso-2,6-diaminoheptanedioate + D-Alanine | cytosol | - | WP_011614218.1 | -
LADGMDH: L-alanyl-gamma-D-glutamyl-meso-diaminopimelate hydrolase | L-alanine-D-glutamate-meso-2,6-diaminoheptanedioate + H2O => Meso-2,6-Diaminoheptanedioate + L-alanine-D-glutamate | cytosol | - | - | -
ALAGLUE: L-alanyl-gamma-glutamate epimerase | L-alanine-D-glutamate <=> L-alanine-L-glutamate | cytosol | 5.1.1.20 | - | -
LALGP: L-alanyl-gamma-L-glutamate peptidase | L-alanine-L-glutamate + H2O => L-Alanine + L-Glutamate | cytosol | 3.4.13.18 | - | -
UM4PL: UDP-N-acetylmuramate:L-alanyl-gamma-D-glutamyl-meso-diaminopimelate-D-alanine ligase | L-alanine-D-glutamate-meso-2,6-diaminoheptanedioate-D-alanine + ATP + UDP-N-acetylmuramate => ADP + H+ + Phosphate + UDP-N-acetylmuramoyl-L-alanyl-D-gamma-glutamyl-meso-2,6-diaminopimelate-D-alanine | cytosol | - | - | -
UM4PCP: UDP-N-acetylmuramoyl-L-alanyl-D-gamma-glutamyl-meso-2,6-diaminopimelate-D-alanine L,D-carboxypeptidase | H2O + UDP-N-acetylmuramoyl-L-alanyl-D-gamma-glutamyl-meso-2,6-diaminopimelate-D-alanine => D-Alanine + UDP-N-acetylmuramoyl-L-alanyl-D-gamma-glutamyl-meso-2,6-diaminopimelate | cytosol | - | WP_011614218.1 | -
AGMH: N-Acetyl-D-glucosamine(anhydrous)N-Acetylmuramyl beta -1,4-N-acetylglucosaminidase | N-Acetyl-D-glucosamine(anhydrous)N-Acetylmuramic acid + H2O => N-Acetyl-D-glucosamine + 1,6-anhydrous-N-Acetylmuramate | cytosol | - | WP_011613112.1 | -
ACGAMK: N-acetylglucosamine kinase | N-Acetyl-D-glucosamine + ATP => N-Acetyl-D-glucosamine 6-phosphate + ADP + H+ | cytosol | 2.7.1.59 | - | -
ANHMK: 1,6-anhydrous-N-Acetylmuramate kinase | 1,6-anhydrous-N-Acetylmuramate + ATP + H2O => N-acetylmuramate 6-phosphate + ADP + H+ | cytosol | - | WP_011612751.1 | -
AGM4PCP: N-Acetyl-D-glucosamine(anhydrous)N-Acetylmuramyl-tetrapeptide L,D-carboxypeptidase | N-Acetyl-D-glucosamine(anhydrous)N-Acetylmuramyl-tetrapeptide + H2O => D-Alanine + N-Acetyl-D-glucosamine(anhydrous)N-Acetylmuramyl-tripeptide | cytosol | - | WP_011614218.1 | -
AGM3PA: N-Acetyl-D-glucosamine(anhydrous)N-Acetylmuramyl-tripeptide amidase | N-Acetyl-D-glucosamine(anhydrous)N-Acetylmuramyl-tripeptide + H2O => L-alanine-D-glutamate-meso-2,6-diaminoheptanedioate + N-Acetyl-D-glucosamine(anhydrous)N-Acetylmuramic acid | cytosol | - | WP_011613347.1 | -
AGM3PH: N-Acetyl-D-glucosamine(anhydrous)N-Acetylmuramyl-tripeptide beta -1,4-N-acetylglucosaminidase | N-Acetyl-D-glucosamine(anhydrous)N-Acetylmuramyl-tripeptide + H2O => N-Acetyl-D-glucosamine + 1,6-anhydrous-N-Acetylmuramyl-tripeptide | cytosol | - | WP_011613112.1 | -
AM3PA: Anhydrous-N-Acetylmuramyl-tripeptide amidase | 1,6-anhydrous-N-Acetylmuramyl-tripeptide + H2O => L-alanine-D-glutamate-meso-2,6-diaminoheptanedioate + 1,6-anhydrous-N-Acetylmuramate | cytosol | - | WP_011613347.1 | -
AGM4PH: N-Acetyl-D-glucosamine(anhydrous)N-Acetylmuramyl-tetrapeptide beta -1,4-N-acetylglucosaminidase | N-Acetyl-D-glucosamine(anhydrous)N-Acetylmuramyl-tetrapeptide + H2O => N-Acetyl-D-glucosamine + 1,6-anhydrous-N-Acetylmuramyl-tetrapeptide | cytosol | - | WP_011613112.1 | -
AM4PA: Anhydrous-N-Acetylmuramyl-tetrapeptide amidase | 1,6-anhydrous-N-Acetylmuramyl-tetrapeptide + H2O => L-alanine-D-glutamate-meso-2,6-diaminoheptanedioate-D-alanine + 1,6-anhydrous-N-Acetylmuramate | cytosol | - | WP_011613347.1 | -
AM4PCP: Anhydrous-N-Acetylmuramyl-tetrapeptide L,D-carboxypeptidase | 1,6-anhydrous-N-Acetylmuramyl-tetrapeptide + H2O => D-Alanine + 1,6-anhydrous-N-Acetylmuramyl-tripeptide | cytosol | - | WP_011614218.1 | -
MDDEP1pp: Murein D,D-endopeptidase (murein4px4p) (periplasm) | H2O + Two disacharide linked murein units, tetrapeptide corsslinked tetrapeptide (A2pm->D-ala) (middle of chain) => Two linked disacharide tetrapeptide murein units (uncrosslinked, middle of chain) | periplasm | - | WP_011613503.1 or WP_011613742.1 | -
MLTGY1pp: Murein lytic transglycosylase (murein4p4p) (periplasm) | Two linked disacharide tetrapeptide murein units (uncrosslinked, middle of chain) => 2 N-Acetyl-D-glucosamine(anhydrous)N-Acetylmuramyl-tetrapeptide | periplasm | - | WP_011611702.1 | -
MLDEP1pp: Murein L,D-endopeptidase (murein3px3p) (periplasm) | H2O + Two disacharide linked murein units, tripeptide crosslinked tripeptide (A2pm->A2pm) (middle of chain) => Two linked disacharide tripeptide murein units (uncrosslinked, middle of chain) | periplasm | - | WP_011610120.1 or WP_011610917.1 or WP_011611847.1 or WP_011612065.1 or WP_011612317.1 or WP_011612318.1 | -
MLTGY3pp: Murein lytic transglycosylase (murein3p3p) (periplasm) | Two linked disacharide tripeptide murein units (uncrosslinked, middle of chain) => 2 N-Acetyl-D-glucosamine(anhydrous)N-Acetylmuramyl-tripeptide | periplasm | - | WP_011611702.1 | -
AGM3PApp: N-Acetyl-D-glucosamine(anhydrous)N-Acetylmuramyl-tripeptide amidase (periplasm) | N-Acetyl-D-glucosamine(anhydrous)N-Acetylmuramyl-tripeptide + H2O => L-alanine-D-glutamate-meso-2,6-diaminoheptanedioate + N-Acetyl-D-glucosamine(anhydrous)N-Acetylmuramic acid | periplasm | - | WP_011613347.1 | -
MLDEP2pp: Murein L,D-endopeptidase (murein5px3p) (periplasm) | H2O + Two disacharide linked murein units, pentapeptide corsslinked tripeptide (A2pm->A2pm) (middle of chain) => Two linked disacharide pentapeptide and tripeptide murein units (uncrosslinked, middle of chain) | periplasm | - | WP_011610120.1 or WP_011610917.1 or WP_011611847.1 or WP_011612065.1 or WP_011612317.1 or WP_011612318.1 | -
MLTGY2pp: Murein lytic transglycosylase (murein4p3p) (periplasm) | Two linked disacharide tetrapeptide and tripeptide murein units (uncrosslinked, middle of chain) => N-Acetyl-D-glucosamine(anhydrous)N-Acetylmuramyl-tripeptide + N-Acetyl-D-glucosamine(anhydrous)N-Acetylmuramyl-tetrapeptide | periplasm | - | WP_011611702.1 | -